Transport, Outer Membrane Porin in Chlorobium ferrooxidans DSM 13031
Subsystem of EMBL GEMs Chlorobium ferrooxidans DSM 13031, a genome-scale metabolic model of Chlorobium ferrooxidans DSM 13031. It holds 64 reactions and 4 genes.
The model file names no subsystems; reactions are grouped by the subsystem or pathway that their identifiers have in BiGG, VMH, KEGG or MetaCyc, so a group may be only a fragment of its pathway.

1. D Glycerate 2 phosphate transport via diffusion extracellular to periplasm (2PGtex)
   D-Glycerate 2-phosphate [extracellular space] ⇌ D-Glycerate 2-phosphate [periplasm]
   Genes: WP_006367057.1

2. 3 hydroxyphenylacetic acid transport via diffusion extracellular to periplasm (3hoxpactex)
   3 Hydroxyphenylacetic acid [extracellular space] ⇌ 3 Hydroxyphenylacetic acid [periplasm]
   Genes: WP_006367057.1

3. 3 Phospho D glycerate transport via diffusion extracellular to periplasm (3PGtex)
   3-Phospho-D-glycerate [extracellular space] ⇌ 3-Phospho-D-glycerate [periplasm]
   Genes: WP_006367057.1

4. Cisaconitat transport via diffusion extracellular to periplasm (ACONCtex)
   Cis-Aconitate [extracellular space] ⇌ Cis-Aconitate [periplasm]
   Genes: WP_006367057.1

5. Acetate transport via diffusion (extracellular to periplasm) (ACtex)
   Acetate [extracellular space] ⇌ Acetate [periplasm]
   Genes: WP_006366381.1

6. Alpha-ketoglutarate transport via diffusion (extracellular to periplasm) (AKGtex)
   2-Oxoglutarate [extracellular space] ⇌ 2-Oxoglutarate [periplasm]

7. D-alanyl-D-alanine (DalaDala) transport via diffusion (extracellular to periplasm) (ALAALAtex)
   D-Alanyl-D-alanine [extracellular space] ⇌ D-Alanyl-D-alanine [periplasm]

8. GlcNAc-anhMurNAc transport via diffusion (extracellular to periplasm) (ANHGMtex)
   N-Acetyl-D-glucosamine(anhydrous)N-Acetylmuramic acid [extracellular space] ⇌ N-Acetyl-D-glucosamine(anhydrous)N-Acetylmuramic acid [periplasm]

9. Arsenite transport via diffusion (extracellular to periplasm) (ASO3tex)
   Arsenite [extracellular space] ⇌ Arsenite [periplasm]

10. Butyrate transport via diffusion (extracellular to periplasm) (BUTtex)
   Butyrate (n-C4:0) [extracellular space] ⇌ Butyrate (n-C4:0) [periplasm]
   Genes: WP_006366381.1

11. Calcium (Ca+2) transport via diffusion (extracellular to periplasm) (CA2tex), EC 3.6.3.8
   Calcium [extracellular space] ⇌ Calcium [periplasm]
   Genes: WP_006366381.1

12. Cadmium (Cd+2) transport via diffusion (extracellular to periplasm) (CD2tex)
   Cadmium [extracellular space] ⇌ Cadmium [periplasm]
   Genes: WP_006366381.1

13. Cellobiose transport transport via diffusion extracellular to periplasm (CLBtex)
   Cellobiose [extracellular space] ⇌ Cellobiose [periplasm]
   Genes: WP_006367057.1

14. Cellobiose transport via permease (CLBtpp)
   Cellobiose [periplasm] → Cellobiose [cytosol]

15. Chloride (Cl-1) transport via diffusion (extracellular to periplasm) (CLtex)
   Chloride [extracellular space] ⇌ Chloride [periplasm]
   Genes: WP_006366381.1

16. CO2 transport via diffusion (extracellular to periplasm) (CO2tex)
   CO2 [extracellular space] ⇌ CO2 [periplasm]
   Genes: WP_006366381.1

17. Cobalt (Co+2) transport via diffusion (extracellular to periplasm) (COBALT2tex)
   Co2+ [extracellular space] ⇌ Co2+ [periplasm]
   Genes: WP_006366381.1

18. Copper (Cu+2) transport via diffusion (extracellular to periplasm) (CU2tex)
   Cu2+ [extracellular space] ⇌ Cu2+ [periplasm]
   Genes: WP_006366381.1

19. D-Alanine transport via diffusion (extracellular to periplasm) (DALAtex)
   D-Alanine [extracellular space] ⇌ D-Alanine [periplasm]

20. D-arabinose transport via diffusion (extracellular to periplasm) (DARBtex)
   D Arabinose [extracellular space] ⇌ D Arabinose [periplasm]
   Genes: WP_006367057.1

21. Deoxyribose transport via diffusion extracellular to periplasm (DRIBtex)
   Deoxyribose [extracellular space] ⇌ Deoxyribose [periplasm]
   Genes: WP_006367057.1

22. Ethanol transport via diffusion (extracellular to periplasm) (ETOHtex)
   Ethanol [extracellular space] ⇌ Ethanol [periplasm]
   Genes: WP_006366381.1

23. Iron (II) transport via diffusion (extracellular to periplasm) (FE2tex)
   Fe2+ [extracellular space] ⇌ Fe2+ [periplasm]
   Genes: WP_006366381.1

24. Iron (III) transport via diffusion (extracellular to periplasm) (FE3tex)
   Fe3+ [extracellular space] ⇌ Fe3+ [periplasm]
   Genes: WP_006366381.1

25. Formamide transport via diffusion extracellular to periplasm (FOAMtex)
   Formamide [extracellular space] ⇌ Formamide [periplasm]
   Genes: WP_006367057.1

26. Formate transport via diffusion (extracellular to periplasm) (FORtex)
   Formate [extracellular space] ⇌ Formate [periplasm]
   Genes: WP_006366381.1

27. D-fructose transport via diffusion (extracellular to periplasm) (FRUtex)
   D-Fructose [extracellular space] ⇌ D-Fructose [periplasm]

28. D-glucuronat transport via diffusion (extracellular to periplasm) (GLCURtex)
   D-Glucuronate [extracellular space] ⇌ D-Glucuronate [periplasm]
   Genes: WP_006366381.1

29. Glycerol-3-phosphate transport via diffusion (extracellular to periplasm) (GLYC3Ptex)
   Glycerol 3-phosphate [extracellular space] ⇌ Glycerol 3-phosphate [periplasm]

30. Glycerol transport via diffusion (extracellular to periplasm) (GLYCtex)
   Glycerol [extracellular space] ⇌ Glycerol [periplasm]
   Genes: WP_006366381.1

31. H2O transport via diffusion (extracellular to periplasm) (H2Otex)
   H2O [extracellular space] ⇌ H2O [periplasm]
   Genes: WP_006366381.1 or WP_006367016.1 or WP_006367326.1 (can also be spontaneous)

32. Hydrogen transport via diffusion (extracellular to periplasm) (H2tex)
   H2 [extracellular space] ⇌ H2 [periplasm]
   Genes: WP_006366381.1

33. Proton transport via diffusion (extracellular to periplasm) (Htex)
   H+ [extracellular space] ⇌ H+ [periplasm]
   Genes: WP_006366381.1

34. Hypoxanthine transport via diffusion (extracellular to periplasm) (HYXNtex)
   Hypoxanthine [extracellular space] ⇌ Hypoxanthine [periplasm]
   Genes: WP_006366381.1

35. Citrate transport via diffusion extracellular to periplasm (ICITtex)
   Isocitrate [extracellular space] ⇌ Isocitrate [periplasm]
   Genes: WP_006367057.1

36. L-isoleucine transport via diffusion (extracellular to periplasm) (ILEtex)
   L-Isoleucine [extracellular space] ⇌ L-Isoleucine [periplasm]
   Genes: WP_006366381.1

37. Potassium transport via diffusion (extracellular to periplasm) (Ktex)
   Potassium [extracellular space] ⇌ Potassium [periplasm]
   Genes: WP_006366381.1

38. L-leucine transport via diffusion (extracellular to periplasm) (LEUtex)
   L-Leucine [extracellular space] ⇌ L-Leucine [periplasm]
   Genes: WP_006366381.1

39. Melibiose transport via diffusion (extracellular to periplasm) (MELIBtex)
   Melibiose [extracellular space] ⇌ Melibiose [periplasm]

40. Methanol transport via diffusion (extracellular to periplasm) (MEOHtex)
   Methanol [extracellular space] ⇌ Methanol [periplasm]
   Genes: WP_006366381.1

41. Magnesium (Mg+2) transport via diffusion (extracellular to periplasm) (MG2tex)
   Magnesium [extracellular space] ⇌ Magnesium [periplasm]
   Genes: WP_006366381.1

42. Manganese (Mn+2) transport via diffusion (extracellular to periplasm) (MNtex)
   Mn2+ [extracellular space] ⇌ Mn2+ [periplasm]
   Genes: WP_006366381.1

43. Molybdate transport via diffusion (extracellular to periplasm) (MOBDtex)
   Molybdate [extracellular space] ⇌ Molybdate [periplasm]
   Genes: WP_006366381.1

44. Methanesulfonate transport via diffusion (extracellular to periplasm) (MSO3tex)
   Methanesulfonate [extracellular space] ⇌ Methanesulfonate [periplasm]
   Genes: WP_006366381.1

45. Sodium transport via diffusion (extracellular to periplasm) (NAtex)
   Sodium [extracellular space] ⇌ Sodium [periplasm]
   Genes: WP_006366381.1

46. Ammonia transport via diffusion (extracellular to periplasm) (NH4tex)
   Ammonium [extracellular space] ⇌ Ammonium [periplasm]
   Genes: WP_006366381.1 (can also be spontaneous)

47. Nickel transport via diffusion (extracellular to periplasm) (NI2tex)
   Nickel [extracellular space] ⇌ Nickel [periplasm]
   Genes: WP_006366381.1

48. Nitrite transport via diffusion (extracellular to periplasm) (NO2tex)
   Nitrite [extracellular space] ⇌ Nitrite [periplasm]
   Genes: WP_006366381.1

49. Nitrate transport via diffusion (extracellular to periplasm) (NO3tex)
   Nitrate [extracellular space] ⇌ Nitrate [periplasm]
   Genes: WP_006366381.1

50. Oxaloacetate transport via diffusion extracellular to periplasm (OAAtex), EC 5.3.2.2
   Oxaloacetate [extracellular space] ⇌ Oxaloacetate [periplasm]
   Genes: WP_006367057.1

51. Phosphate transport via diffusion (extracellular to periplasm) (PItex)
   Phosphate [extracellular space] ⇌ Phosphate [periplasm]
   Genes: WP_006366381.1

52. Propionate transport via diffusion (PPAtex)
   Propionate (n-C3:0) [extracellular space] ⇌ Propionate (n-C3:0) [periplasm]
   Genes: WP_006366381.1

53. L-Prolinylglycine transport via diffusion (extracellular to periplasm) (PROGLYtex)
   L-Prolinylglycine [extracellular space] ⇌ L-Prolinylglycine [periplasm]

54. Pyruvate transport via diffusion (extracellular to periplasm) (PYRtex)
   Pyruvate [extracellular space] ⇌ Pyruvate [periplasm]
   Genes: WP_006366381.1

55. Ribose 5-phosphate transport via diffusion (extracellular to periplasm) (R5Ptex)
   Alpha-D-Ribose 5-phosphate [extracellular space] ⇌ Alpha-D-Ribose 5-phosphate [periplasm]

56. Raffinose transport transport via diffusion extracellular to periplasm (RAFFtex)
   Raffinose [extracellular space] ⇌ Raffinose [periplasm]
   Genes: WP_006367057.1

57. Shikimate transport via diffusion (extracellular to periplasm) (SKMtex)
   Shikimate [extracellular space] ⇌ Shikimate [periplasm]

58. Sulfite transport via diffusion (extracellular to periplasm) (SO3tex)
   Sulfite [extracellular space] ⇌ Sulfite [periplasm]
   Genes: WP_006366381.1

59. Sulfate transport via diffusion (extracellular to periplasm) (SO4tex)
   Sulfate [extracellular space] ⇌ Sulfate [periplasm]
   Genes: WP_006366381.1

60. Tetrathionate transport via diffusion extracellular to periplasm (TETtex)
   Tetrathionate [extracellular space] ⇌ Tetrathionate [periplasm]
   Genes: WP_006367057.1

61. Thiosulfate transport via diffusion (extracellular to periplasm) (TSULtex)
   Thiosulfate [extracellular space] ⇌ Thiosulfate [periplasm]
   Genes: WP_006366381.1

62. UMP transport via diffusion (extracellular to periplasm) (UMPtex)
   UMP [extracellular space] ⇌ UMP [periplasm]

63. L-valine transport via diffusion (extracellular to periplasm) (VALtex)
   L-Valine [extracellular space] ⇌ L-Valine [periplasm]
   Genes: WP_006366381.1

64. Zinc (Zn+2) transport via diffusion (extracellular to periplasm) (Zn2tex)
   Zinc [extracellular space] ⇌ Zinc [periplasm]
   Genes: WP_006366381.1

Genes: WP_006367057.1, WP_006366381.1, WP_006367016.1, WP_006367326.1